DUMP biosynthesis in Bacteroides fluxus YIT 12057

Class: Pyrimidine metabolism. Proteins placed by automatic annotation (unreviewed entries).

Sub-pathway: dUMP from dCTP (dUTP route)
Step 2 of 2: dUTP diphosphatase (EC 3.6.1.23). Genes: dut (HMPREF9446_03232, F3PWU5)
  dUTP + H2O = dUMP + diphosphate + H(+) [RHEA:10248]
